Organism: Mus musculus (translated from human by orthology)
Evidence: text mining, prediction, high-throughput screens or automatic expansion of pathway diagrams; not curated as such by hand

Text-mined or predicted regulation:
1. Mtf1 (Metal regulatory transcription factor 1) induces transcription of [this gene product] [ExTRI; PMID 16221973]
2. Myod1 (Myoblast determination protein 1) induces transcription of [this gene product] [ExTRI; PMID 20956524]
3. Transcription factors without a cited paper, each regulates transcription of [this gene product]: Ctcf, Ets1, Mitf, Tfap2c [PAZAR, DoRothEA confidence D]; Egr1 [ENCODE-proximal, PAZAR, DoRothEA confidence D]; Ep300 [ENCODE-proximal]; Klf5 [ReMap, DoRothEA confidence D]

Target: Selenow
Identifier: P63300
Protein name: Selenoprotein W